One subsystem of EMBL GEMs Trichococcus pasteurii DSM 2381, a genome-scale metabolic model of Trichococcus pasteurii DSM 2381: 11 reactions and 12 genes.
The model file names no subsystems; reactions are grouped by the subsystem or pathway that their identifiers have in BiGG, VMH, KEGG or MetaCyc, so a group may be only a fragment of its pathway.

1. Alanine glyoxylate aminotransferase  irreversible, EC 2.6.1.44
   L-Alanine + Glyoxylate <-> Glycine + Pyruvate  (cytosol)
   Genes: WP_086942014.1

2. Glycine hydroxymethyltransferase, reversible, EC 2.1.2.1
   L-Serine + 5,6,7,8-Tetrahydrofolate <-> Glycine + H2O + 5,10-Methylenetetrahydrofolate  (cytosol)
   Genes: WP_086942569.1

3. D-serine dehydrogenase
   NADP+ + D-Serine <-> 2-Aminomalonate semialdehyde + H+ + NADPH  (cytosol)
   Genes: WP_086942780.1

4. L-serine dehydrogenase, EC 1.1.1.276
   NADP+ + L-Serine <-> 2-Aminomalonate semialdehyde + H+ + NADPH  (cytosol)
   Genes: WP_086942780.1 or WP_086943459.1

5. Glycerate kinase, EC 2.7.1.31
   ATP + (R)-Glycerate -> D-Glycerate 2-phosphate + ADP + H+  (cytosol)
   Genes: WP_086943352.1

6. Phosphoglycerate dehydrogenase, EC 1.1.1.95
   3-Phospho-D-glycerate + NAD+ -> 3-Phosphohydroxypyruvate + H+ + NADH  (cytosol)
   Genes: WP_086942588.1 or WP_086943079.1

7. Phosphoserine transaminase, EC 2.6.1.52
   3-Phosphohydroxypyruvate + L-Glutamate -> 2-Oxoglutarate + O-Phospho-L-serine  (cytosol)
   Genes: WP_086942587.1

8. Phosphoserine phosphatase (L-serine), EC 3.1.3.3
   H2O + O-Phospho-L-serine -> Phosphate + L-Serine  (cytosol)
   Genes: WP_086942828.1

9. L-serine deaminase, EC 4.3.1.19
   L-Serine -> Ammonium + Pyruvate  (cytosol)
   Genes: WP_086942454.1 and WP_086942455.1

10. Sarcosine oxidase, EC 1.5.3.1
   H2O + O2 + Sarcosine -> Formaldehyde + Glycine + Hydrogen peroxide  (cytosol)
   Genes: WP_086943087.1

11. L-threonine dehydrogenase, EC 1.1.1.103
   NAD+ + L-Threonine -> L-2-Amino-3-oxobutanoate + H+ + NADH  (cytosol)

Genes: WP_086942014.1, WP_086942780.1, WP_086942569.1, WP_086943352.1, WP_086943459.1, WP_086942588.1, WP_086943079.1, WP_086942587.1, WP_086942828.1, WP_086943087.1, WP_086942454.1, WP_086942455.1

Subsystem: Glycine and Serine Metabolism